EMBL GEMs Sphaerochaeta coccoides DSM 17374: Amino Acid Metabolism
Organism: Sphaerochaeta coccoides DSM 17374
4 reactions and 2 genes.
The model file names no subsystems; reactions are grouped by the subsystem or pathway that their identifiers have in BiGG, VMH, KEGG or MetaCyc, so a group may be only a fragment of its pathway.

1. LL-diaminopimelate aminotransferase (LDAPAT), EC 2.6.1.83
   LL-2,6-Diaminoheptanedioate + 2-Oxoglutarate → L-Glutamate + H+ + H2O + 2,3,4,5-Tetrahydrodipicolinate  (cytosol)
   Genes: WP_013739399.1

2. Ornithine transacetylase (ORNTAC), EC 2.3.1.35
   N2-Acetyl-L-ornithine + L-Glutamate ⇌ N-Acetyl-L-glutamate + Ornithine  (cytosol)
   Genes: WP_013740364.1

3. Phenylacetate-CoA ligase (indoleacetate) (PACCOAL3)
   ATP + CoA + Indole 3 acetate → AMP + Diphosphate + S-2-(indol-3-yl)acetyl-CoA  (cytosol)

4. Pyridoxal-5-phosphate synthase (PLPS)
   Glyceraldehyde 3-phosphate + L-Glutamine + Alpha-D-Ribose 5-phosphate → L-Glutamate + H+ + 3 H2O + Phosphate + Pyridoxal 5'-phosphate  (cytosol)

Genes: WP_013739399.1, WP_013740364.1